# Biosynthesis of unsaturated fatty acids - Lentzea guizhouensis
KEGG pathway led01040
Organism: Lentzea guizhouensis (Prokaryotes > Bacteria > Actinomycetota > Lentzea)
Genes are placed on KEGG's reference pathway by orthology. The organism may not use every step.
Class: Metabolism > Lipid metabolism

[Reactions]
* Palmitoyl-CoA => Hexadecanoic acid. Palmitoyl-CoA + H2O <=> CoA + Hexadecanoic acid (R01274, EC 3.1.2.20). Catalysed by acyl-CoA thioesterase II: BBK82_33825, BBK82_23460.
* Links Stearoyl-CoA and Oleoyl-CoA. Stearoyl-CoA + NADPH + H+ + Oxygen <=> Oleoyl-CoA + NADP+ + 2 H2O (R12048, EC 1.14.19.-). Catalysed by NADPH-dependent stearoyl-CoA 9-desaturase: BBK82_33120; stearoyl-CoA 9-desaturase NADPH oxidoreductase: BBK82_33115.
